AGORA2 Lactobacillus reuteri ATCC 53608: NAD metabolism
Organism: Lactobacillus reuteri ATCC 53608
12 reactions and 16 genes.
Reactions are grouped by the subsystem they have in other AGORA2 strains.

reaction | equation | compartment | EC | gene rule | PMID
NAD Kinase | ATP + NAD+ -> ADP + H+ + NADP+ | cytoplasm | 2.7.1.23 | LRATCC53608_RS06695 or WP_004562434.1 | -
NAD kinase (dTTP) | dTTP + NAD+ -> dTDP + H+ + NADP+ | cytoplasm | 2.7.1.23 | LRATCC53608_RS06695 or WP_004562434.1 | -
nicotinamide-nucleotide adenylyltransferase | ATP + H+ + NMN -> NAD+ + Diphosphate | cytoplasm | 2.7.7.1, 2.7.7.18 | LRATCC53608_RS03825 | -
NMN phosphatase | ADP + H+ + NMN -> ATP + N-Ribosylnicotinamide | cytoplasm | 3.1.3.2 | LRATCC53608_RS06080 | -
Purine-Nucleoside Phosphorylase | phosphate + N-Ribosylnicotinamide <-> H+ + Nicotinamide + alpha-D-Ribose 1-phosphate | cytoplasm | 2.4.2.-, 2.4.2.1 | LRATCC53608_RS09415 or WP_003665392.1 | -
nicotinamidase | H2O + Nicotinamide -> Nicotinate + Ammonium | cytoplasm | 3.5.1.19 | LRATCC53608_RS02910 | -
NAPRTase | H+ + Nicotinate + 5-Phospho-alpha-D-ribose 1-diphosphate -> Nicotinate D-ribonucleotide + Diphosphate | cytoplasm | 2.4.2.11 | WP_003675968.1 or WP_003674825.1 or LRATCC53608_RS08425 or LRATCC53608_RS02915 | -
Nicotinate-Nucleotide Adenylyltransferase | ATP + H+ + Nicotinate D-ribonucleotide -> Deamino-NAD+ + Diphosphate | cytoplasm | 2.7.7.1, 2.7.7.18 | 927703.3.1240.peg | -
NAD synthase (nh3) | ATP + Deamino-NAD+ + Ammonium -> AMP + H+ + NAD+ + Diphosphate | cytoplasm | 6.3.1.5, 6.3.5.1 | 927703.3.1470.peg | -
NAD Synthase (Glutamine-Hydrolysing) | ATP + Deamino-NAD+ + L-glutamine + H2O -> AMP + L-glutamate + H+ + NAD+ + Diphosphate | cytoplasm | 6.3.5.1 | WP_003675897.1 | -
Nicotinate-nucleotide dimethylbenzimidazole phosphoribosyltransferase | 5,6-Dimethylbenzimidazole + Nicotinate D-ribonucleotide -> N1-(5-Phospho-alpha-D-ribosyl)-5,6-dimethylbenzimidazole + H+ + Nicotinate | cytoplasm | 2.4.2.21 | WP_003669958.1 or LRATCC53608_RS01640 | -
nucleotide phosphatase | H+ + Nicotinate + alpha-D-Ribose 1-phosphate <-> Nicotinate D-ribonucleoside + phosphate | cytoplasm | 2.4.2.1 | LRATCC53608_RS09415 or WP_003665392.1 | -